L-valine degradation in Botrytis cinerea B05.10

Class: Amino-acid degradation. Proteins placed by automatic annotation (unreviewed entries).

Member: 3-hydroxyisobutyrate dehydrogenase (EC 1.1.1.31). Genes: BCIN_12g03570 (A0A384JYX5)
  3-hydroxy-2-methylpropanoate + NAD(+) = 2-methyl-3-oxopropanoate + NADH + H(+) [RHEA:17681]
